FMN biosynthesis in Deefgea piscis

Class: Cofactor biosynthesis. Proteins placed by automatic annotation (unreviewed entries).

Sub-pathway: FMN from riboflavin (ATP route)
Step 1 of 1: riboflavin kinase (EC 2.7.1.26); FAD synthase (EC 2.7.7.2). Genes: HQN60_13490 (A0A6M8SQP6)
  riboflavin + ATP = FMN + ADP + H(+) [RHEA:14357]
  FMN + ATP + H(+) = FAD + diphosphate [RHEA:17237]
